A KEGG organism pathway
Organism: Thermomonas sp. HDW16 (Prokaryotes > Bacteria > other Gammaproteobacteria > Thermomonas)
Derived from the reference map by orthology, which does not show that the pathway is active here.

Genes:
* G7079_09485: M15 family metallopeptidase [K08641; EC 3.4.13.22]
* G7079_12250: D-alanine--D-alanine ligase [K01921; EC 6.3.2.4]
* G7079_12275: UDP-N-acetylmuramoyl-tripeptide--D-alanyl-D-alanine ligase [K01929; EC 6.3.2.10]
* G7079_12270: phospho-N-acetylmuramoyl-pentapeptide-transferase [K01000; EC 2.7.8.13]
* murG (G7079_12260): undecaprenyldiphospho-muramoylpentapeptide beta-N-acetylglucosaminyltransferase [K02563; EC 2.4.1.227]
* G7079_04660: D-alanyl-D-alanine carboxypeptidase family protein [K07260; EC 3.4.17.14]

This pathway is Vancomycin resistance - Thermomonas sp. HDW16.
KEGG pathway theh01502
Class: Human Diseases > Drug resistance: antimicrobial
